TRNA-queuosine biosynthesis in Bacteroides graminisolvens DSM 19988 = JCM 15093

Class: tRNA modification. Proteins placed by automatic annotation (unreviewed entries).

Member: preQ1 synthase (EC 1.7.1.13). Genes: queF (JCM15093_1390, A0A069D1C4)
  7-aminomethyl-7-carbaguanine + 2 NADP(+) = 7-cyano-7-carbaguanine + 2 NADPH + 3 H(+) [RHEA:13409]
Member: S-adenosylmethionine:tRNA ribosyltransferase-isomerase (EC 2.4.99.17). Genes: queA (JCM15093_1996, A0A069D1L3), queA (JCM15093_1062, A0A069D6T9)
  7-aminomethyl-7-carbaguanosine(34) in tRNA + S-adenosyl-L-methionine = epoxyqueuosine(34) in tRNA + adenine + L-methionine + 2 H(+) [RHEA:32155]
Member: epoxyqueuosine reductase (EC 1.17.99.6). Genes: queG (JCM15093_1077, A0A069D6V2)
  epoxyqueuosine(34) in tRNA + AH2 = queuosine(34) in tRNA + A + H2O [RHEA:32159]
